Photosystem I in Sodaliphilus pleomorphus Oil-RF-744-WCA-WT-10

Genome GCF_009676955.1 (Bacteroidota); 1 of 17 orthologous groups present.

- Ycf37, Photosystem I assembly protein Ycf37, contains TPR repeats (COG5714): GF423_RS13670 (WP_154328877.1, 259 aa)
Not found in this genome: PsaA (COG5701), PsaB (COG5702), PsaC (COG5703), PsaD (COG5704), PsaE (COG5705), PsaF (COG5706), PsaI (COG5707), PsaJ (COG5708), PsaK (COG5709), PsaL (COG5710), PsaM (COG5711), Ycf4 (COG5712), Ycf3 (COG5713), Ycf33 (COG5715), LHCA5 (COG5743), PsaX (COG5745)
